Ether lipid metabolism - Sphingopyxis sp. J-6
KEGG pathway spjj00565
Organism: Sphingopyxis sp. J-6 (Prokaryotes > Bacteria > Alphaproteobacteria > Sphingopyxis)
The steps and any description are KEGG's general ones. This genome's genes are matched to them by orthology.
Class: Metabolism > Lipid metabolism

Reactions:
  O-1-Alk-1-enyl-2-acyl-sn-glycero-3-phosphoethanolamine => 1-(1-Alkenyl)-sn-glycero-3-phosphoethanolamine. O-1-Alk-1-enyl-2-acyl-sn-glycero-3-phosphoethanolamine + H2O <=> 1-(1-Alkenyl)-sn-glycero-3-phosphoethanolamine + Carboxylate (R07379, EC 3.1.1.4). Catalysed by TAG lipase / steryl ester hydrolase / phospholipase A2 / LPA acyltransferase: V6U71_02435.
  1-Radyl-2-acyl-sn-glycero-3-phosphocholine => 1-Organyl-2-lyso-sn-glycero-3-phosphocholine. 1-Radyl-2-acyl-sn-glycero-3-phosphocholine + H2O <=> 1-Organyl-2-lyso-sn-glycero-3-phosphocholine + Carboxylate (R07387, EC 3.1.1.4). Catalysed by TAG lipase / steryl ester hydrolase / phospholipase A2 / LPA acyltransferase: V6U71_02435.
